Protein modification > glycosylation > O-linked glycosylation > serine/threonine O-linked glycosylation
Eragrostis curvula, MapMan bin assignment (PLAZA 5.0)

Identifier: 18.1.2.2
Parent bin: Protein modification > glycosylation > O-linked glycosylation
Child terms with annotated genes: Protein modification > glycosylation > O-linked glycosylation > serine/threonine O-linked glycosylation > O-fucosyltransferase (SPY) (1); Protein modification > glycosylation > O-linked glycosylation > serine/threonine O-linked glycosylation > N-acetylglucosamine transferase (SEC) (4)

Protein modification > glycosylation > O-linked glycosylation > serine/threonine O-linked glycosylation > O-fucosyltransferase (SPY) (1):
EJB05_47639

Protein modification > glycosylation > O-linked glycosylation > serine/threonine O-linked glycosylation > N-acetylglucosamine transferase (SEC) (4):
EJB05_21649, EJB05_53006, EJB05_17967, EJB05_17976
